# Phenylalanine, tyrosine and tryptophan biosynthesis - Corynebacterium imitans
KEGG pathway cii00400
Organism: Corynebacterium imitans (Prokaryotes > Bacteria > Actinomycetota > Corynebacterium)
Derived from the reference map by orthology, which does not show that the pathway is active here.
Only part of this genome's gene assignments is listed here.
Class: Metabolism > Amino acid metabolism

[Shikimate pathway, phosphoenolpyruvate + erythrose-4P => chorismate (module M00022, partly present)]
1) Phosphoenolpyruvate + D-Erythrose 4-phosphate => 2-Dehydro-3-deoxy-D-arabino-heptonate 7-phosphate. Phosphoenolpyruvate + D-Erythrose 4-phosphate + H2O <=> 2-Dehydro-3-deoxy-D-arabino-heptonate 7-phosphate + Orthophosphate (R01826, EC 2.5.1.54). Catalysed by 3-deoxy-7-phosphoheptulonate synthase: CIMIT_08255.
2) 2-Dehydro-3-deoxy-D-arabino-heptonate 7-phosphate => 3-Dehydroquinate. 2-Dehydro-3-deoxy-D-arabino-heptonate 7-phosphate <=> 3-Dehydroquinate + Orthophosphate (R03083, EC 4.2.3.4). Catalysed by 3-dehydroquinate synthase: CIMIT_06855.
3) 3-Dehydroquinate <=> 3-Dehydroshikimate. 3-Dehydroquinate <=> 3-Dehydroshikimate + H2O (R03084, EC 4.2.1.10). Catalysed by 3-dehydroquinate dehydratase II: CIMIT_06850.
4) 3-Dehydroshikimate <=> Shikimate. Reaction R02413.
5) Shikimate => Shikimate 3-phosphate. ATP + Shikimate <=> ADP + Shikimate 3-phosphate (R02412, EC 2.7.1.71). Catalysed by shikimate kinase: CIMIT_06860.
6) Shikimate 3-phosphate <=> 5-O-(1-Carboxyvinyl)-3-phosphoshikimate. Phosphoenolpyruvate + Shikimate 3-phosphate <=> Orthophosphate + 5-O-(1-Carboxyvinyl)-3-phosphoshikimate (R03460, EC 2.5.1.19). Catalysed by 3-phosphoshikimate 1-carboxyvinyltransferase: CIMIT_02885.
7) 5-O-(1-Carboxyvinyl)-3-phosphoshikimate => Chorismate. 5-O-(1-Carboxyvinyl)-3-phosphoshikimate <=> Chorismate + Orthophosphate (R01714, EC 4.2.3.5). Catalysed by chorismate synthase: CIMIT_06865.

[Tryptophan biosynthesis, chorismate => tryptophan (module M00023, partly present)]
1) Chorismate => Anthranilate. Chorismate + Ammonia <=> Anthranilate + Pyruvate + H2O (R00985, EC 4.1.3.27). Catalysed by anthranilate synthase component II: CIMIT_12020. Alternatively: Chorismate + L-Glutamine <=> Anthranilate + Pyruvate + L-Glutamate (R00986, EC 4.1.3.27). Catalysed by anthranilate synthase component II: CIMIT_12020.
2) Anthranilate <=> N-(5-Phospho-D-ribosyl)anthranilate. N-(5-Phospho-D-ribosyl)anthranilate + Diphosphate <=> Anthranilate + 5-Phospho-alpha-D-ribose 1-diphosphate (R01073, EC 2.4.2.18). Catalysed by anthranilate phosphoribosyltransferase: CIMIT_12025.
3) N-(5-Phospho-D-ribosyl)anthranilate <=> 1-(2-Carboxyphenylamino)-1-deoxy-D-ribulose 5-phosphate (R03509, EC 5.3.1.24). Catalysed by indole-3-glycerol phosphate synthase / phosphoribosylanthranilate isomerase: CIMIT_12030; phosphoribosyl isomerase A: CIMIT_07940.
4) 1-(2-Carboxyphenylamino)-1-deoxy-D-ribulose 5-phosphate <=> Indoleglycerol phosphate. 1-(2-Carboxyphenylamino)-1-deoxy-D-ribulose 5-phosphate <=> Indoleglycerol phosphate + CO2 + H2O (R03508, EC 4.1.1.48). Catalysed by indole-3-glycerol phosphate synthase: CIMIT_07915; indole-3-glycerol phosphate synthase / phosphoribosylanthranilate isomerase: CIMIT_12030.
5) Indoleglycerol phosphate <=> L-Tryptophan. L-Serine + Indoleglycerol phosphate <=> L-Tryptophan + D-Glyceraldehyde 3-phosphate + H2O (R02722, EC 4.2.1.20). Catalysed by tryptophan synthase alpha chain: CIMIT_12040; tryptophan synthase beta chain: CIMIT_06355, CIMIT_12035.

[Phenylalanine biosynthesis, chorismate => phenylpyruvate => phenylalanine (module M00024, partly present)]
1) Chorismate <=> Prephenate (R01715, EC 5.4.99.5). Catalysed by chorismate mutase: CIMIT_03420.
2) Prephenate => Phenylpyruvate. Prephenate <=> Phenylpyruvate + H2O + CO2 (R01373, EC 4.2.1.51). Catalysed by prephenate dehydratase: CIMIT_11185.
3) Phenylpyruvate <=> L-Phenylalanine. L-Phenylalanine + 2-Oxoglutarate <=> Phenylpyruvate + L-Glutamate (R00694, EC 2.6.1.9). Catalysed by histidinol-phosphate aminotransferase: CIMIT_03855, CIMIT_07965.

[Tyrosine biosynthesis, chorismate => HPP => tyrosine (module M00025, partly present)]
1) Chorismate <=> Prephenate. Reaction R01715 (CIMIT_03420), as in step 1 of module M00024.
2) Prephenate <=> 3-(4-Hydroxyphenyl)pyruvate. Prephenate + NAD+ <=> 3-(4-Hydroxyphenyl)pyruvate + CO2 + NADH + H+ (R01728, EC 1.3.1.12). Catalysed by prephenate dehydrogenase: CIMIT_00625.
3) 3-(4-Hydroxyphenyl)pyruvate <=> L-Tyrosine. L-Tyrosine + 2-Oxoglutarate <=> 3-(4-Hydroxyphenyl)pyruvate + L-Glutamate (R00734, EC 2.6.1.9). Catalysed by histidinol-phosphate aminotransferase: CIMIT_03855, CIMIT_07965.

[Further reactions]
  L-Arogenate => L-Phenylalanine. L-Arogenate <=> L-Phenylalanine + H2O + CO2 (R00691, EC 4.2.1.51). Catalysed by prephenate dehydratase: CIMIT_11185.
  Indoleglycerol phosphate <=> Indole. Indoleglycerol phosphate <=> Indole + D-Glyceraldehyde 3-phosphate (R02340, EC 4.2.1.20). Catalysed by tryptophan synthase alpha chain: CIMIT_12040; tryptophan synthase beta chain: CIMIT_06355, CIMIT_12035.
  Indole => L-Tryptophan. L-Serine + Indole <=> L-Tryptophan + H2O (R00674, EC 4.2.1.20). Catalysed by tryptophan synthase alpha chain: CIMIT_12040; tryptophan synthase beta chain: CIMIT_06355, CIMIT_12035.
